One subsystem of EMBL GEMs Pedobacter rhizosphaerae DSM 18610, a genome-scale metabolic model of Pedobacter rhizosphaerae DSM 18610: 6 reactions and 2 genes.
The model file names no subsystems; reactions are grouped by the subsystem or pathway that their identifiers have in BiGG, VMH, KEGG or MetaCyc, so a group may be only a fragment of its pathway.

1. 4 hydroxyphenylacetate 3 monooxygenase FADH2, EC 1.14.14.9
   Flavin adenine dinucleotide reduced + O2 + 4-Hydroxyphenylacetate → Flavin adenine dinucleotide oxidized + H2O + 3-4-Dihydroxyphenylacetate  (cytosol)

2. 3 4 dihydroxyphenylacetate 2 3 dioxygenase, EC 1.13.11.15
   O2 + 3-4-Dihydroxyphenylacetate → H+ + 2-Hydroxy-5-carboxymethylmuconate-Semialdehyde  (cytosol)

3. 5 carboxymethyl 2 hydroxymuconate delta isomerase, EC 5.3.3.10
   5-Carboxymethyl-2-hydroxymuconate → 5-Carboxy-2-oxohept-3-enedioate  (cytosol)
   Genes: WP_090883160.1

4. 5 carboxy 2 oxohept 3 enedioate decarboxylation
   H+ + 5-Carboxy-2-oxohept-3-enedioate → CO2 + 2-Hydroxyhepta-2-4-dienedioate  (cytosol)
   Genes: WP_090881382.1

5. 2hh24dd hydratase
   H2O + 2-Hydroxyhepta-2-4-dienedioate → 4-Hydroxy-2-ketopimelate  (cytosol)

6. 4h2kpi Lyase, EC 4.1.2.52
   4-Hydroxy-2-ketopimelate → Pyruvate + Succinic semialdehyde  (cytosol)

Subsystem: 4 hydroxyphenylacetate catabolism